Riboflavin metabolism in Candidatus Nitrosopumilus sp. AR2
Subsystem of Path2Models BMID000000142606, a genome-scale metabolic model of Candidatus Nitrosopumilus sp. AR2. It holds 11 reactions and 8 genes.
The model assigns no subsystems; reactions are grouped by the KEGG pathway of their KEGG reaction, so a group may be only a fragment of its pathway. Arrows are two-way because the pipeline did not curate directions.

1. CTP:riboflavin 5'-phosphotransferase, EC 2.7.1.161
   H(+) + CDP + flavin mononucleotide ⇌ riboflavin + CTP(3-)  (intracellular)
   Genes: NSED_RS07250 [NSED_07210]

2. 6,7-Dimethyl-8-(1-D-ribityl)lumazine:6,7-dimethyl-8-(1-D-ribityl)lumazine 2,3-butanediyltransferase, EC 2.5.1.9
   H(+) + riboflavin + 5-amino-6-(D-ribitylamino)uracil ⇌ H(+) + 2 6,7-dimethyl-8-(1-D-ribityl)lumazine  (intracellular)
   Genes: NSED_RS08790 [NSED_08750]

3. 5-amino-6-(D-ribitylamino)uracil butanedionetransferase, EC 2.5.1.78, 2.5.1.9
   H(+) + 6,7-dimethyl-8-(1-D-ribityl)lumazine + 2 H2O + phosphate ⇌ H(+) + 1-deoxy-L-glycero-tetrulose 4-phosphate + 5-amino-6-(D-ribitylamino)uracil  (intracellular)
   Genes: ribH [NSED_08740]

4. D-ribulose 5-phosphate formate-lyase (L-3,4-dihydroxybutan-2-one 4-phosphate-forming), EC 4.1.99.12
   H(+) + 1-deoxy-L-glycero-tetrulose 4-phosphate + formate ⇌ D-ribulose 5-phosphate(2-)  (intracellular)
   Genes: ribB [NSED_08745]

5. ATP:riboflavin 5'-phosphotransferase, EC 2.7.1.26
   H(+) + flavin mononucleotide + ADP ⇌ riboflavin + ATP  (intracellular)
   Genes: NSED_RS07250 [NSED_07210]

6. 2,5-diamino-6-(5-phospho-D-ribitylamino)pyrimidin-4(3H)-one:NAD+ 1'-oxidoreductase, EC 1.1.1.302
   H(+) + NADH(2-) + 2,5-diamino-4-hydroxy-6-(5-phosphonatoribosylamino)pyrimidine(3-) ⇌ 2,5-diamino-6-(1-D-ribitylamino)pyrimidin-4(3H)-one 5'-phosphate + NAD(+)  (intracellular)
   Genes: NSED_RS08765 [NSED_08725]

7. 2,5-diamino-6-(5-phospho-D-ribitylamino)pyrimidin-4(3H)-one:NADP+ 1'-oxidoreductase, EC 1.1.1.302
   H(+) + NADPH + 2,5-diamino-4-hydroxy-6-(5-phosphonatoribosylamino)pyrimidine(3-) ⇌ 2,5-diamino-6-(1-D-ribitylamino)pyrimidin-4(3H)-one 5'-phosphate + NADP(+)  (intracellular)
   Genes: NSED_RS08765 [NSED_08725]

8. FMNH2:NADP+ oxidoreductase, EC 1.5.1.-, 1.5.1.29, 1.5.1.38, 1.5.1.39
   2 H(+) + flavin mononucleotide + NADPH ⇌ FMNH2 + NADP(+)  (intracellular)
   Genes: NSED_RS09285 [NSED_09245]

9. R09083, EC 1.14.99.40
   5,6-dimethylbenzimidazole + H2O + D-erythrose 4-phosphate(2-) ⇌ FMNH2 + dioxygen  (intracellular)
   Genes: bluB [NSED_09240]

10. FMNH2:NAD+ oxidoreductase, EC 1.5.1.-, 1.5.1.29, 1.5.1.39, 1.5.1.41, 1.5.1.42
   2 H(+) + NADH(2-) + flavin mononucleotide ⇌ FMNH2 + NAD(+)  (intracellular)
   Genes: NSED_RS09285 [NSED_09245]

11. GTP 8,9-hydrolase (phosphate-forming), EC 3.5.4.29
   3 H2O + GTP ⇌ 2 H(+) + 2-amino-5-formylamino-6-(1-D-ribosylamino)pyrimidin-4(3H)-one 5'-phosphate + 2 phosphate  (intracellular)
   Genes: NSED_RS08775 [NSED_08735]